Glycerol degradation via glycerol kinase pathway in Desulfomicrobium baculatum DSM 4028

Class: Polyol metabolism. Proteins placed by automatic annotation (unreviewed entries).

Sub-pathway: sn-glycerol 3-phosphate from glycerol
Step 1 of 1: glycerol kinase (EC 2.7.1.30). Genes: glpK (Dbac_1434, C7LTH1)
  glycerol + ATP = sn-glycerol 3-phosphate + ADP + H(+) [RHEA:21644]
